Organism: Cuculus canorus. Proteins placed by automatic annotation (unreviewed entries).

Sub-pathway: L-ornithine and urea from L-arginine
Step 1 of 1: arginase (EC 3.5.3.1). Genes: N303_07122 (A0A091G7P3)
  L-arginine + H2O = urea + L-ornithine [RHEA:20569]

Not placed at a step:
Other members. Genes: N303_11475 (A0A091FGQ7)

Pathway: urea cycle (nitrogen metabolism) in Cuculus canorus.
